One subsystem of AGORA2 Streptococcus oralis subsp tigurinus 2425, a genome-scale metabolic model of Streptococcus oralis subsp tigurinus 2425, version 2.01: 12 reactions and 9 genes.

- ATP + NAD+ => ADP + H+ + NADP+ in the cytosol. NAD Kinase (EC 2.7.1.23), encoded by L697_RS16245. Rhea 18632; KEGG R00104; MetaNetX MNXR101882.
- dTTP + NAD+ => dTDP + H+ + NADP+ in the cytosol. NAD kinase (dTTP) (EC 2.7.1.23), encoded by L697_RS16245. MetaNetX MNXR94325.
- ATP + H+ + NMN => NAD+ + Diphosphate in the cytosol. nicotinamide-nucleotide adenylyltransferase (EC 2.7.7.1, 2.7.7.18), encoded by L697_RS10270. Rhea 21363; KEGG R00137; MetaNetX MNXR95841.
- ADP + H+ + NMN => ATP + N-Ribosylnicotinamide in the cytosol. NMN phosphatase (EC 3.1.3.2), encoded by L697_RS10270. MetaNetX MNXR4644.
- phosphate + N-Ribosylnicotinamide <=> H+ + Nicotinamide + alpha-D-Ribose 1-phosphate in the cytosol. Purine-Nucleoside Phosphorylase (EC 2.4.2.-, 2.4.2.1), encoded by (L697_RS15065 or L697_RS15050) or L697_RS15050. KEGG R02294; MetaNetX MNXR103048.
- H2O + Nicotinamide => Nicotinate + Ammonium in the cytosol. nicotinamidase (EC 3.5.1.19), encoded by L697_RS12525. MetaNetX MNXR83458.
- H+ + Nicotinate + 5-Phospho-alpha-D-ribose 1-diphosphate => Nicotinate D-ribonucleotide + Diphosphate in the cytosol. NAPRTase (EC 2.4.2.11), encoded by L697_RS14255. MetaNetX MNXR101910.
- ATP + H+ + Nicotinate D-ribonucleotide => Deamino-NAD+ + Diphosphate in the cytosol. Nicotinate-Nucleotide Adenylyltransferase (EC 2.7.7.1, 2.7.7.18), encoded by L697_RS11965. Rhea 22863; KEGG R03005; MetaNetX MNXR101978.
- ATP + Deamino-NAD+ + Ammonium => AMP + H+ + NAD+ + Diphosphate in the cytosol. NAD synthase (nh3) (EC 6.3.1.5, 6.3.5.1), encoded by L697_RS14260. Rhea 21191; KEGG R00189; MetaNetX MNXR101897.
- 5,6-Dimethylbenzimidazole + Nicotinate D-ribonucleotide => N1-(5-Phospho-alpha-D-ribosyl)-5,6-dimethylbenzimidazole + H+ + Nicotinate in the cytosol. Nicotinate-nucleotide dimethylbenzimidazole phosphoribosyltransferase (EC 2.4.2.21), no gene assigned. MetaNetX MNXR3837.
- H+ + Nicotinate + alpha-D-Ribose 1-phosphate <=> Nicotinate D-ribonucleoside + phosphate in the cytosol. nucleotide phosphatase (EC 2.4.2.1), encoded by L697_RS15050 or L697_RS15065. MetaNetX MNXR3856.
- Hydrogen peroxide + H+ + NADH => 2 H2O + NAD+ in the cytosol. NADH peroxidase, encoded by L697_RS14465.

Genes: L697_RS16245, L697_RS14260, L697_RS14255, L697_RS10270, L697_RS12525, L697_RS11965, L697_RS15050, L697_RS15065, L697_RS14465

Subsystem: NAD metabolism